UDP-alpha-D-xylose biosynthesis in Stieleria maiorica

Class: Nucleotide-sugar biosynthesis. Proteins placed by automatic annotation (unreviewed entries).

Other members. Genes: Mal15_29210 (A0A5B9MGX0), strE (Mal15_61550, A0A5B9ML58)
